Organism: Sphingomonas panacisoli. Proteins placed by automatic annotation (unreviewed entries).

Member: tRNA (guanine(46)-N(7))-methyltransferase (EC 2.1.1.33). Genes: trmB (FPZ24_12390, A0A5B8LM58)
  guanosine(46) in tRNA + S-adenosyl-L-methionine = N(7)-methylguanosine(46) in tRNA + S-adenosyl-L-homocysteine [RHEA:42708]

Pathway: N(7)-methylguanine-tRNA biosynthesis (trna modification) in Sphingomonas panacisoli.
